Carbohydrate-active enzymes of one genome, by CAZy family (locus or protein name [GenBank protein]).
Glycoside Hydrolases (GH) in 23 proteins; GlycosylTransferases (GT) in 32 proteins; Carbohydrate Esterases (CE) in 3 proteins; Carbohydrate-Binding Modules (CBM) in 5 proteins

GH1
  KvSKV_09000 [ANW34050.1]
GH3
  KvSKV_06920 [ANW33709.1]
  KvSKV_01260 [ANW32826.1]
  KvSKV_03140 [ANW33114.1]
  KvSKV_11550 [ANW34416.1]
  KvSKV_02070 [ANW32943.1]
GH13
  KvSKV_08975 [ANW34046.1]
GH15
  KvSKV_09465 [ANW34125.1]
GH19
  KvSKV_10735 (fragment) [ANW35137.1]
  KvSKV_10210 (fragment) [ANW35108.1]
GH23
  KvSKV_14400 [ANW35295.1]
  KvSKV_05140 [ANW33439.1]
  KvSKV_02390 [ANW32996.1]
GH24
  KvSKV_05965 [ANW34982.1]
GH103
  KvSKV_04830 [ANW33383.1]
GH114
  KvSKV_07140 [ANW33743.1]
GH186
  KvSKV_01825 [ANW34857.1]
GHnc
  KvSKV_00185 [ANW32669.1]
  KvSKV_05505 [ANW33495.1]
  KvSKV_12290 [ANW34537.1]
GT1
  KvSKV_08885 [ANW34029.1]
GT2
  KvSKV_01815 [ANW32913.1]
  KvSKV_04730 [ANW33367.1]
  KvSKV_04550 [ANW33340.1]
  KvSKV_12670 [ANW34596.1]
  KvSKV_01575 [ANW32876.1]
GT2+GT4
  KvSKV_08895 [ANW34031.1]
GT4
  KvSKV_08910 [ANW34034.1]
  KvSKV_08310 [ANW33928.1]
GT5
  KvSKV_09445 [ANW34121.1]
GT8
  KvSKV_00670 [ANW32741.1]
GT14
  KvSKV_13645 [ANW34754.1]
  KvSKV_09995 [ANW34199.1]
GT19
  KvSKV_07455 [ANW33791.1]
GT20
  KvSKV_00930 [ANW32779.1]
GT21
  KvSKV_07805 [ANW33846.1]
GT25
  KvSKV_13235 [ANW34686.1]
GT28
  KvSKV_09850 [ANW34177.1]
GT30
  KvSKV_08305 (fragment) [ANW35056.1]
  KvSKV_00275 (fragment) [ANW32684.1]
GT51
  KvSKV_05705 [ANW33530.1]
  KvSKV_02345 [ANW32987.1]
  KvSKV_10565 [ANW34271.1]
GT73
  KvSKV_00690 [ANW32744.1]
GT107+GT107
  KvSKV_08465 [ANW33954.1]
GT119
  KvSKV_03760 [ANW33211.1]
  KvSKV_09855 [ANW34178.1]
GTnc
  KvSKV_11960 [ANW34482.1]
  KvSKV_13655 [ANW34755.1]
GTnc+GT2+GTnc
  KvSKV_03815 [ANW34917.1]
CE4
  KvSKV_04615 [ANW34935.1]
CE9
  KvSKV_02930 [ANW33081.1]
CE11
  KvSKV_09815 [ANW34171.1]
CBM48+GH13
  KvSKV_09440 [ANW34120.1]
  KvSKV_09455 [ANW34123.1]
  KvSKV_09435 [ANW34119.1]
CBM50
  KvSKV_06515 [ANW33641.1]
CBM50+CBM50
  KvSKV_05640 [ANW33517.1]

Name of this entry: Ketogulonicigenium vulgare SKV.